AGORA2 Coprococcus comes ERR1022290: Transport, extracellular (part 1 of 2)
Organism: Coprococcus comes ERR1022290
133 reactions and 113 genes.

1. 4-aminobenzoic acid transport via proton symport
   4-Aminobenzoate [extracellular space] + H+ [extracellular space] => 4-Aminobenzoate [cytosol] + H+ [cytosol]

2. trans-4-hydroxy-L-proline transport
   trans-4-hydroxy-L-proline [extracellular space] + H+ [extracellular space] <=> trans-4-hydroxy-L-proline [cytosol] + H+ [cytosol]

3. N-Acetyl-D-glucosamine transport via PEP:Pyr PTS, EC 2.7.1.69
   N-acetyl-D-glucosamine [extracellular space] + Phosphoenolpyruvate [cytosol] => N-acetyl-D-glucosamine 6-phosphate(2-) [cytosol] + Pyruvate [cytosol]
   Genes: ERR1022290.contigs.RAST.CDS.1747 and unknown gene and ERR1022290.contigs.RAST.CDS.1747 and (ERR1022290.contigs.RAST.CDS.28 or ERR1022290.contigs.RAST.CDS.1019)
   MetaNetX MNXR81468

4. acetate transporter
   Acetate [extracellular space] <=> Acetate [cytosol]

5. adenine transport in via proton symport
   Adenine [extracellular space] + H+ [extracellular space] => Adenine [cytosol] + H+ [cytosol]

6. Adenosylcobalamin transport via ABC system
   Adenosylcobalamin [extracellular space] + ATP [cytosol] + H2O [cytosol] => Adenosylcobalamin [cytosol] + ADP [cytosol] + H+ [cytosol] + phosphate [cytosol]
   Genes: ERR1022290.contigs.RAST.CDS.2895 and ERR1022290.contigs.RAST.CDS.2897 and ERR1022290.contigs.RAST.CDS.2896
   MetaNetX MNXR79875

7. L-alanyl-L-aspartate transport via ABC system
   L-alanyl-L-aspartate [extracellular space] + ATP [cytosol] + H2O [cytosol] => ADP [cytosol] + L-alanyl-L-aspartate [cytosol] + H+ [cytosol] + phosphate [cytosol]
   Genes: (ERR1022290.contigs.RAST.CDS.2684 or ERR1022290.contigs.RAST.CDS.851 or ERR1022290.contigs.RAST.CDS.2107 or ERR1022290.contigs.RAST.CDS.2010 or ERR1022290.contigs.RAST.CDS.2560) or (ERR1022290.contigs.RAST.CDS.2012 or ERR1022290.contigs.RAST.CDS.2682 or ERR1022290.contigs.RAST.CDS.853 or ERR1022290.contigs.RAST.CDS.2562) or (ERR1022290.contigs.RAST.CDS.2561 or ERR1022290.contigs.RAST.CDS.852 or ERR1022290.contigs.RAST.CDS.2683 or ERR1022290.contigs.RAST.CDS.2108 or ERR1022290.contigs.RAST.CDS.2011) or (ERR1022290.contigs.RAST.CDS.855 or ERR1022290.contigs.RAST.CDS.2564 or ERR1022290.contigs.RAST.CDS.2009 or ERR1022290.contigs.RAST.CDS.2111 or ERR1022290.contigs.RAST.CDS.2680)
   MetaNetX MNXR66728

8. L-alanyl-L-glutamine transport via ABC system
   L-alanyl-L-glutamine [extracellular space] + ATP [cytosol] + H2O [cytosol] => ADP [cytosol] + L-alanyl-L-glutamine [cytosol] + H+ [cytosol] + phosphate [cytosol]
   Genes: (ERR1022290.contigs.RAST.CDS.2560 or ERR1022290.contigs.RAST.CDS.2010 or ERR1022290.contigs.RAST.CDS.2107 or ERR1022290.contigs.RAST.CDS.2684 or ERR1022290.contigs.RAST.CDS.851) or (ERR1022290.contigs.RAST.CDS.2562 or ERR1022290.contigs.RAST.CDS.853 or ERR1022290.contigs.RAST.CDS.2682 or ERR1022290.contigs.RAST.CDS.2012) or (ERR1022290.contigs.RAST.CDS.2011 or ERR1022290.contigs.RAST.CDS.2108 or ERR1022290.contigs.RAST.CDS.2683 or ERR1022290.contigs.RAST.CDS.852 or ERR1022290.contigs.RAST.CDS.2561) or (ERR1022290.contigs.RAST.CDS.855 or ERR1022290.contigs.RAST.CDS.2009 or ERR1022290.contigs.RAST.CDS.2564 or ERR1022290.contigs.RAST.CDS.2111 or ERR1022290.contigs.RAST.CDS.2680)
   MetaNetX MNXR66733

9. L-alanyl-L-glutamate transport via ABC system
   L-alanyl-L-glutamate [extracellular space] + ATP [cytosol] + H2O [cytosol] => ADP [cytosol] + L-alanyl-L-glutamate [cytosol] + H+ [cytosol] + phosphate [cytosol]
   Genes: (ERR1022290.contigs.RAST.CDS.2684 or ERR1022290.contigs.RAST.CDS.851 or ERR1022290.contigs.RAST.CDS.2107 or ERR1022290.contigs.RAST.CDS.2010 or ERR1022290.contigs.RAST.CDS.2560) or (ERR1022290.contigs.RAST.CDS.2682 or ERR1022290.contigs.RAST.CDS.2012 or ERR1022290.contigs.RAST.CDS.853 or ERR1022290.contigs.RAST.CDS.2562) or (ERR1022290.contigs.RAST.CDS.2011 or ERR1022290.contigs.RAST.CDS.2108 or ERR1022290.contigs.RAST.CDS.2683 or ERR1022290.contigs.RAST.CDS.2561 or ERR1022290.contigs.RAST.CDS.852) or (ERR1022290.contigs.RAST.CDS.2680 or ERR1022290.contigs.RAST.CDS.2564 or ERR1022290.contigs.RAST.CDS.2009 or ERR1022290.contigs.RAST.CDS.2111 or ERR1022290.contigs.RAST.CDS.855)
   MetaNetX MNXR27782

10. L-alanylglycine transport via ABC system
   L-alanylglycine [extracellular space] + ATP [cytosol] + H2O [cytosol] => ADP [cytosol] + L-alanylglycine [cytosol] + H+ [cytosol] + phosphate [cytosol]
   Genes: (ERR1022290.contigs.RAST.CDS.2107 or ERR1022290.contigs.RAST.CDS.851 or ERR1022290.contigs.RAST.CDS.2684 or ERR1022290.contigs.RAST.CDS.2560 or ERR1022290.contigs.RAST.CDS.2010) or (ERR1022290.contigs.RAST.CDS.2012 or ERR1022290.contigs.RAST.CDS.2682 or ERR1022290.contigs.RAST.CDS.853 or ERR1022290.contigs.RAST.CDS.2562) or (ERR1022290.contigs.RAST.CDS.2108 or ERR1022290.contigs.RAST.CDS.2011 or ERR1022290.contigs.RAST.CDS.852 or ERR1022290.contigs.RAST.CDS.2561 or ERR1022290.contigs.RAST.CDS.2683) or (ERR1022290.contigs.RAST.CDS.855 or ERR1022290.contigs.RAST.CDS.2680 or ERR1022290.contigs.RAST.CDS.2009 or ERR1022290.contigs.RAST.CDS.2564 or ERR1022290.contigs.RAST.CDS.2111)
   MetaNetX MNXR66734

11. L-alanyl-L-histidine transport via ABC system
   L-alanyl-L-histidine [extracellular space] + ATP [cytosol] + H2O [cytosol] => ADP [cytosol] + L-alanyl-L-histidine [cytosol] + H+ [cytosol] + phosphate [cytosol]
   Genes: (ERR1022290.contigs.RAST.CDS.2010 or ERR1022290.contigs.RAST.CDS.2560 or ERR1022290.contigs.RAST.CDS.851 or ERR1022290.contigs.RAST.CDS.2684 or ERR1022290.contigs.RAST.CDS.2107) or (ERR1022290.contigs.RAST.CDS.853 or ERR1022290.contigs.RAST.CDS.2562 or ERR1022290.contigs.RAST.CDS.2682 or ERR1022290.contigs.RAST.CDS.2012) or (ERR1022290.contigs.RAST.CDS.2683 or ERR1022290.contigs.RAST.CDS.2561 or ERR1022290.contigs.RAST.CDS.852 or ERR1022290.contigs.RAST.CDS.2011 or ERR1022290.contigs.RAST.CDS.2108) or (ERR1022290.contigs.RAST.CDS.855 or ERR1022290.contigs.RAST.CDS.2680 or ERR1022290.contigs.RAST.CDS.2564 or ERR1022290.contigs.RAST.CDS.2009 or ERR1022290.contigs.RAST.CDS.2111)
   MetaNetX MNXR66735

12. L-alanyl-L-leucine transport via ABC system
   L-alanyl-L-leucine [extracellular space] + ATP [cytosol] + H2O [cytosol] => ADP [cytosol] + L-alanyl-L-leucine [cytosol] + H+ [cytosol] + phosphate [cytosol]
   Genes: (ERR1022290.contigs.RAST.CDS.2560 or ERR1022290.contigs.RAST.CDS.2010 or ERR1022290.contigs.RAST.CDS.2107 or ERR1022290.contigs.RAST.CDS.2684 or ERR1022290.contigs.RAST.CDS.851) or (ERR1022290.contigs.RAST.CDS.2012 or ERR1022290.contigs.RAST.CDS.2682 or ERR1022290.contigs.RAST.CDS.853 or ERR1022290.contigs.RAST.CDS.2562) or (ERR1022290.contigs.RAST.CDS.2011 or ERR1022290.contigs.RAST.CDS.2108 or ERR1022290.contigs.RAST.CDS.2683 or ERR1022290.contigs.RAST.CDS.2561 or ERR1022290.contigs.RAST.CDS.852) or (ERR1022290.contigs.RAST.CDS.2680 or ERR1022290.contigs.RAST.CDS.2009 or ERR1022290.contigs.RAST.CDS.2564 or ERR1022290.contigs.RAST.CDS.2111 or ERR1022290.contigs.RAST.CDS.855)
   MetaNetX MNXR66736

13. L-alanyl-L-threonine transport via ABC system
   L-alanyl-L-threonine [extracellular space] + ATP [cytosol] + H2O [cytosol] => ADP [cytosol] + L-alanyl-L-threonine [cytosol] + H+ [cytosol] + phosphate [cytosol]
   Genes: (ERR1022290.contigs.RAST.CDS.2010 or ERR1022290.contigs.RAST.CDS.2560 or ERR1022290.contigs.RAST.CDS.851 or ERR1022290.contigs.RAST.CDS.2684 or ERR1022290.contigs.RAST.CDS.2107) or (ERR1022290.contigs.RAST.CDS.853 or ERR1022290.contigs.RAST.CDS.2562 or ERR1022290.contigs.RAST.CDS.2012 or ERR1022290.contigs.RAST.CDS.2682) or (ERR1022290.contigs.RAST.CDS.2108 or ERR1022290.contigs.RAST.CDS.2011 or ERR1022290.contigs.RAST.CDS.852 or ERR1022290.contigs.RAST.CDS.2561 or ERR1022290.contigs.RAST.CDS.2683) or (ERR1022290.contigs.RAST.CDS.855 or ERR1022290.contigs.RAST.CDS.2111 or ERR1022290.contigs.RAST.CDS.2564 or ERR1022290.contigs.RAST.CDS.2009 or ERR1022290.contigs.RAST.CDS.2680)
   MetaNetX MNXR79909

14. Alanine-Sodium symporter
   L-alanine [extracellular space] + Sodium [extracellular space] <=> L-alanine [cytosol] + Sodium [cytosol]
   Genes: ERR1022290.contigs.RAST.CDS.3143 or ERR1022290.contigs.RAST.CDS.1163
   MetaNetX MNXR637

15. arbutin transport via PEP:Pyr PTS
   Arbutin [extracellular space] + Phosphoenolpyruvate [cytosol] => Arbutin 6-phosphate [cytosol] + Pyruvate [cytosol]
   Genes: unknown gene and (ERR1022290.contigs.RAST.CDS.1019 or ERR1022290.contigs.RAST.CDS.28) and unknown genes
   MetaNetX MNXR27756

16. L-arabinose transport via ABC system, EC 3.6.3.17
   L-arabinose [extracellular space] + ATP [cytosol] + H2O [cytosol] => ADP [cytosol] + L-arabinose [cytosol] + H+ [cytosol] + phosphate [cytosol]
   Genes: ((ERR1022290.contigs.RAST.CDS.3144 or ERR1022290.contigs.RAST.CDS.3095) and (ERR1022290.contigs.RAST.CDS.3146 or ERR1022290.contigs.RAST.CDS.3097) and (ERR1022290.contigs.RAST.CDS.3145 or ERR1022290.contigs.RAST.CDS.3096)) or ERR1022290.contigs.RAST.CDS.2118 or (ERR1022290.contigs.RAST.CDS.1275 or ERR1022290.contigs.RAST.CDS.590) or (ERR1022290.contigs.RAST.CDS.1274 or ERR1022290.contigs.RAST.CDS.591) or (ERR1022290.contigs.RAST.CDS.1273 or ERR1022290.contigs.RAST.CDS.592)
   MetaNetX MNXR774

17. L-aspartate reversible transport via proton symport
   L-aspartate [extracellular space] + H+ [extracellular space] <=> L-aspartate [cytosol] + H+ [cytosol]
   MetaNetX MNXR873

18. Biotin transport via ABC system
   ATP [cytosol] + Biotin [extracellular space] + H2O [cytosol] => ADP [cytosol] + Biotin [cytosol] + H+ [cytosol] + phosphate [cytosol]
   Genes: ERR1022290.contigs.RAST.CDS.536
   MetaNetX MNXR27598

19. butanesulfonate transport via ABC system
   ATP [cytosol] + butanesulfonate [extracellular space] + H2O [cytosol] => ADP [cytosol] + butanesulfonate [cytosol] + H+ [cytosol] + phosphate [cytosol]
   Genes: unknown gene and ERR1022290.contigs.RAST.CDS.1002 and unknown gene
   MetaNetX MNXR55116

20. Butyrate Transport via Proton Symport, Reversible
   Butyrate [extracellular space] + H+ [extracellular space] <=> Butyrate [cytosol] + H+ [cytosol]
   MetaNetX MNXR96353

21. Calcium transport via proton antiport, irreversible
   calcium(2+) [extracellular space] + H+ [cytosol] => calcium(2+) [cytosol] + H+ [extracellular space]
   MetaNetX MNXR1036

22. Cob(1)alamin transport via ABC system, EC 3.6.3.33
   ATP [cytosol] + Cob(I)alamin [extracellular space] + H2O [cytosol] => ADP [cytosol] + Cob(I)alamin [cytosol] + H+ [cytosol] + phosphate [cytosol]
   Genes: ERR1022290.contigs.RAST.CDS.2896 and ERR1022290.contigs.RAST.CDS.2897 and ERR1022290.contigs.RAST.CDS.2895 and unknown gene
   MetaNetX MNXR81871

23. Cob(II)alamin transport via ABC system
   ATP [cytosol] + Cob(II)alamin [extracellular space] + H2O [cytosol] => ADP [cytosol] + Cob(II)alamin [cytosol] + H+ [cytosol] + phosphate [cytosol]
   Genes: ERR1022290.contigs.RAST.CDS.2895 and ERR1022290.contigs.RAST.CDS.2897 and ERR1022290.contigs.RAST.CDS.2896
   MetaNetX MNXR79901

24. cadmium transport out via ABC system, EC 3.6.3.3, 3.6.3.46
   ATP [cytosol] + Cadmium [cytosol] + H2O [cytosol] => ADP [cytosol] + Cadmium [extracellular space] + H+ [cytosol] + phosphate [cytosol]
   Genes: ERR1022290.contigs.RAST.CDS.2425 or ERR1022290.contigs.RAST.CDS.81 or ERR1022290.contigs.RAST.CDS.3109 or ERR1022290.contigs.RAST.CDS.2440 or ERR1022290.contigs.RAST.CDS.33
   MetaNetX MNXR19981

25. L-cysteinylglycine transport via ABC system
   ATP [cytosol] + L-cysteinylglycine [extracellular space] + H2O [cytosol] => ADP [cytosol] + L-cysteinylglycine [cytosol] + H+ [cytosol] + phosphate [cytosol]
   Genes: (ERR1022290.contigs.RAST.CDS.2010 or ERR1022290.contigs.RAST.CDS.2560 or ERR1022290.contigs.RAST.CDS.2684 or ERR1022290.contigs.RAST.CDS.851 or ERR1022290.contigs.RAST.CDS.2107) or (ERR1022290.contigs.RAST.CDS.853 or ERR1022290.contigs.RAST.CDS.2562 or ERR1022290.contigs.RAST.CDS.2012 or ERR1022290.contigs.RAST.CDS.2682) or (ERR1022290.contigs.RAST.CDS.2011 or ERR1022290.contigs.RAST.CDS.2108 or ERR1022290.contigs.RAST.CDS.2683 or ERR1022290.contigs.RAST.CDS.852 or ERR1022290.contigs.RAST.CDS.2561) or (ERR1022290.contigs.RAST.CDS.2680 or ERR1022290.contigs.RAST.CDS.2564 or ERR1022290.contigs.RAST.CDS.2111 or ERR1022290.contigs.RAST.CDS.2009 or ERR1022290.contigs.RAST.CDS.855)
   MetaNetX MNXR1130

26. CO2 Transporter via Diffusion
   CO2 [extracellular space] <=> CO2 [cytosol]
   MetaNetX MNXR96810

27. cobalt transport in/out via permease (no H+)
   Co2+ [cytosol] <=> Co2+ [extracellular space]
   MetaNetX MNXR82021

28. chromate transport out via proton antiport
   chromate [cytosol] + H+ [extracellular space] <=> chromate [extracellular space] + H+ [cytosol]
   Genes: ERR1022290.contigs.RAST.CDS.286 or ERR1022290.contigs.RAST.CDS.2998
   MetaNetX MNXR79905

29. cytosine transport in via proton symport
   cytosine [extracellular space] + H+ [extracellular space] => cytosine [cytosol] + H+ [cytosol]
   Genes: unknown gene and ERR1022290.contigs.RAST.CDS.2589

30. L-cysteine transport via ABC system, EC 3.6.3.21
   ATP [cytosol] + L-cysteine [extracellular space] + H2O [cytosol] => ADP [cytosol] + L-cysteine [cytosol] + H+ [cytosol] + phosphate [cytosol]
   Genes: ERR1022290.contigs.RAST.CDS.364
   MetaNetX MNXR1366

31. M-diaminopimelic acid ABC transport
   meso-2,6-Diaminoheptanedioate [extracellular space] + ATP [cytosol] + H2O [cytosol] => meso-2,6-Diaminoheptanedioate [cytosol] + ADP [cytosol] + H+ [cytosol] + phosphate [cytosol]
   MetaNetX MNXR1433

32. 2-dehydro-3-deoxy-D-gluconate transport via proton symport, reversible
   2-Dehydro-3-deoxy-D-gluconate [extracellular space] + H+ [extracellular space] <=> 2-Dehydro-3-deoxy-D-gluconate [cytosol] + H+ [cytosol]
   Genes: ERR1022290.contigs.RAST.CDS.2611 or ERR1022290.contigs.RAST.CDS.2519
   MetaNetX MNXR1483

33. Dextrin uptake via ABC transporter
   ATP [cytosol] + Dextrin [extracellular space] + H2O [cytosol] => ADP [cytosol] + Dextrin [cytosol] + H+ [cytosol] + phosphate [cytosol]

34. Deoxyribose transport via ABC system
   ATP [cytosol] + 2-deoxy-D-ribose [extracellular space] + H2O [cytosol] => ADP [cytosol] + 2-deoxy-D-ribose [cytosol] + H+ [cytosol] + phosphate [cytosol]
   Genes: ERR1022290.contigs.RAST.CDS.2643 and (ERR1022290.contigs.RAST.CDS.2618 or ERR1022290.contigs.RAST.CDS.836 or ERR1022290.contigs.RAST.CDS.2620) and ERR1022290.contigs.RAST.CDS.589 and unknown gene
   MetaNetX MNXR53371

35. D-Lactate Transport via Proton Symport
   H+ [extracellular space] + D-lactate [extracellular space] <=> H+ [cytosol] + D-lactate [cytosol]
   MetaNetX MNXR97838

36. ethanesulfonate transport via ABC system
   ATP [cytosol] + ethanesulfonate [extracellular space] + H2O [cytosol] => ADP [cytosol] + ethanesulfonate [cytosol] + H+ [cytosol] + phosphate [cytosol]
   Genes: unknown gene and ERR1022290.contigs.RAST.CDS.1002 and unknown gene
   MetaNetX MNXR68817

37. iron (II) transport via ABC system
   ATP [cytosol] + Fe2+ [extracellular space] + H2O [cytosol] => ADP [cytosol] + Fe2+ [cytosol] + H+ [cytosol] + phosphate [cytosol]
   Genes: ERR1022290.contigs.RAST.CDS.2431 or ERR1022290.contigs.RAST.CDS.629
   MetaNetX MNXR2211

38. iron (III) transport via ABC system, EC 3.6.3.30
   ATP [cytosol] + Fe3+ [extracellular space] + H2O [cytosol] => ADP [cytosol] + Fe3+ [cytosol] + H+ [cytosol] + phosphate [cytosol]
   MetaNetX MNXR2227

39. Folate Transport via Proton Symport
   Folate [extracellular space] + H+ [extracellular space] <=> Folate [cytosol] + H+ [cytosol]
   MetaNetX MNXR99612

40. formate transport via diffusion
   Formate [extracellular space] <=> Formate [cytosol]

41. D-fructose transport via PEP:Pyr PTS
   D-Fructose [extracellular space] + Phosphoenolpyruvate [cytosol] => D-Fructose 1-phosphate [cytosol] + Pyruvate [cytosol]
   Genes: ERR1022290.contigs.RAST.CDS.1256 and unknown gene and ERR1022290.contigs.RAST.CDS.1256 and (ERR1022290.contigs.RAST.CDS.1019 or ERR1022290.contigs.RAST.CDS.28) and ERR1022290.contigs.RAST.CDS.1256
   MetaNetX MNXR82881

42. Transport of D-Fructose via Uniport
   D-Fructose [extracellular space] <=> D-Fructose [cytosol]
   MetaNetX MNXR99663

43. Galactitol transport via PEP:Pyr PTS
   galactitol [extracellular space] + Phosphoenolpyruvate [cytosol] => Galactitol 1-phosphate [cytosol] + Pyruvate [cytosol]
   Genes: (ERR1022290.contigs.RAST.CDS.28 or ERR1022290.contigs.RAST.CDS.1019) and unknown genes
   MetaNetX MNXR2532

44. D-galactose transport via ABC system, EC 3.6.3.17
   ATP [cytosol] + D-Galactose [extracellular space] + H2O [cytosol] => ADP [cytosol] + D-Galactose [cytosol] + H+ [cytosol] + phosphate [cytosol]
   Genes: (ERR1022290.contigs.RAST.CDS.503 or ERR1022290.contigs.RAST.CDS.2619) and ERR1022290.contigs.RAST.CDS.502 and ERR1022290.contigs.RAST.CDS.504
   MetaNetX MNXR50923

45. D-glucosamine transport via PEP:Pyr PTS
   D-Glucosamine [extracellular space] + Phosphoenolpyruvate [cytosol] => D-Glucosamine 6-phosphate [cytosol] + Pyruvate [cytosol]
   Genes: (ERR1022290.contigs.RAST.CDS.28 or ERR1022290.contigs.RAST.CDS.1019) and unknown gene
   MetaNetX MNXR2545

46. Glycoaldehydye reversible transport
   glycolaldehyde [extracellular space] <=> glycolaldehyde [cytosol]
   MetaNetX MNXR2566

47. D-glucose transport via ABC system, EC 3.6.3.17
   ATP [cytosol] + D-glucose [extracellular space] + H2O [cytosol] => ADP [cytosol] + D-glucose [cytosol] + H+ [cytosol] + phosphate [cytosol]
   Genes: ((ERR1022290.contigs.RAST.CDS.3095 or ERR1022290.contigs.RAST.CDS.3144) and (ERR1022290.contigs.RAST.CDS.3097 or ERR1022290.contigs.RAST.CDS.3146) and (ERR1022290.contigs.RAST.CDS.3145 or ERR1022290.contigs.RAST.CDS.3096)) or ERR1022290.contigs.RAST.CDS.2118
   MetaNetX MNXR93922

48. D-glucose transport via PEP:Pyr PTS
   D-glucose [extracellular space] + Phosphoenolpyruvate [cytosol] => D-Glucose 6-phosphate [cytosol] + Pyruvate [cytosol]
   Genes: unknown genes and (ERR1022290.contigs.RAST.CDS.1019 or ERR1022290.contigs.RAST.CDS.28) and unknown gene) or (ERR1022290.contigs.RAST.CDS.408 and ERR1022290.contigs.RAST.CDS.408)
   MetaNetX MNXR93928

49. L-glutamine transport via ABC system, EC 3.6.3.21
   ATP [cytosol] + L-glutamine [extracellular space] + H2O [cytosol] => ADP [cytosol] + L-glutamine [cytosol] + H+ [cytosol] + phosphate [cytosol]
   Genes: ERR1022290.contigs.RAST.CDS.411 and ERR1022290.contigs.RAST.CDS.412 and unknown gene
   MetaNetX MNXR2704

50. L-glutamate transport via ABC system, EC 3.6.3.21
   ATP [cytosol] + L-glutamate [extracellular space] + H2O [cytosol] => ADP [cytosol] + L-glutamate [cytosol] + H+ [cytosol] + phosphate [cytosol]
   Genes: ERR1022290.contigs.RAST.CDS.156
   MetaNetX MNXR39726

51. Glycyl-L-asparagine transport via ABC system
   ATP [cytosol] + Glycyl-L-asparagine [extracellular space] + H2O [cytosol] => ADP [cytosol] + Glycyl-L-asparagine [cytosol] + H+ [cytosol] + phosphate [cytosol]
   Genes: (ERR1022290.contigs.RAST.CDS.2107 or ERR1022290.contigs.RAST.CDS.851 or ERR1022290.contigs.RAST.CDS.2684 or ERR1022290.contigs.RAST.CDS.2560 or ERR1022290.contigs.RAST.CDS.2010) or (ERR1022290.contigs.RAST.CDS.853 or ERR1022290.contigs.RAST.CDS.2562 or ERR1022290.contigs.RAST.CDS.2012 or ERR1022290.contigs.RAST.CDS.2682) or (ERR1022290.contigs.RAST.CDS.2011 or ERR1022290.contigs.RAST.CDS.2108 or ERR1022290.contigs.RAST.CDS.2683 or ERR1022290.contigs.RAST.CDS.2561 or ERR1022290.contigs.RAST.CDS.852) or (ERR1022290.contigs.RAST.CDS.855 or ERR1022290.contigs.RAST.CDS.2680 or ERR1022290.contigs.RAST.CDS.2111 or ERR1022290.contigs.RAST.CDS.2564 or ERR1022290.contigs.RAST.CDS.2009)
   MetaNetX MNXR66738

52. Glycyl-L-aspartate transport via ABC system
   ATP [cytosol] + Glycyl-L-aspartate [extracellular space] + H2O [cytosol] => ADP [cytosol] + Glycyl-L-aspartate [cytosol] + H+ [cytosol] + phosphate [cytosol]
   Genes: (ERR1022290.contigs.RAST.CDS.851 or ERR1022290.contigs.RAST.CDS.2684 or ERR1022290.contigs.RAST.CDS.2107 or ERR1022290.contigs.RAST.CDS.2010 or ERR1022290.contigs.RAST.CDS.2560) or (ERR1022290.contigs.RAST.CDS.2562 or ERR1022290.contigs.RAST.CDS.853 or ERR1022290.contigs.RAST.CDS.2012 or ERR1022290.contigs.RAST.CDS.2682) or (ERR1022290.contigs.RAST.CDS.852 or ERR1022290.contigs.RAST.CDS.2561 or ERR1022290.contigs.RAST.CDS.2683 or ERR1022290.contigs.RAST.CDS.2108 or ERR1022290.contigs.RAST.CDS.2011) or (ERR1022290.contigs.RAST.CDS.2564 or ERR1022290.contigs.RAST.CDS.2009 or ERR1022290.contigs.RAST.CDS.2111 or ERR1022290.contigs.RAST.CDS.2680 or ERR1022290.contigs.RAST.CDS.855)
   MetaNetX MNXR66732

53. sn-Glycerol 3-phosphate transport via ABC system, EC 3.6.3.20
   ATP [cytosol] + Glycerol 3-phosphate [extracellular space] + H2O [cytosol] => ADP [cytosol] + Glycerol 3-phosphate [cytosol] + H+ [cytosol] + phosphate [cytosol]
   Genes: (ERR1022290.contigs.RAST.CDS.1602 or ERR1022290.contigs.RAST.CDS.1758 or ERR1022290.contigs.RAST.CDS.753) or ERR1022290.contigs.RAST.CDS.1757 or ERR1022290.contigs.RAST.CDS.1756
   MetaNetX MNXR2750

54. Gly-Cys ABC transporter
   ATP [cytosol] + Gly-Cys [extracellular space] + H2O [cytosol] => ADP [cytosol] + Gly-Cys [cytosol] + H+ [cytosol] + phosphate [cytosol]
   Genes: (ERR1022290.contigs.RAST.CDS.2560 or ERR1022290.contigs.RAST.CDS.2010 or ERR1022290.contigs.RAST.CDS.2107 or ERR1022290.contigs.RAST.CDS.2684 or ERR1022290.contigs.RAST.CDS.851) or (ERR1022290.contigs.RAST.CDS.2012 or ERR1022290.contigs.RAST.CDS.2682 or ERR1022290.contigs.RAST.CDS.2562 or ERR1022290.contigs.RAST.CDS.853) or (ERR1022290.contigs.RAST.CDS.2108 or ERR1022290.contigs.RAST.CDS.2011 or ERR1022290.contigs.RAST.CDS.2561 or ERR1022290.contigs.RAST.CDS.852 or ERR1022290.contigs.RAST.CDS.2683) or (ERR1022290.contigs.RAST.CDS.855 or ERR1022290.contigs.RAST.CDS.2564 or ERR1022290.contigs.RAST.CDS.2111 or ERR1022290.contigs.RAST.CDS.2009 or ERR1022290.contigs.RAST.CDS.2680)
   MetaNetX MNXR29608

55. Glycerol Transport via Channel
   Glycerol [cytosol] <=> Glycerol [extracellular space]
   Genes: ERR1022290.contigs.RAST.CDS.2649
   MetaNetX MNXR100343

56. Glycyl-L-glutamine transport via ABC system
   ATP [cytosol] + Glycyl-L-glutamine [extracellular space] + H2O [cytosol] => ADP [cytosol] + Glycyl-L-glutamine [cytosol] + H+ [cytosol] + phosphate [cytosol]
   Genes: (ERR1022290.contigs.RAST.CDS.851 or ERR1022290.contigs.RAST.CDS.2684 or ERR1022290.contigs.RAST.CDS.2107 or ERR1022290.contigs.RAST.CDS.2010 or ERR1022290.contigs.RAST.CDS.2560) or (ERR1022290.contigs.RAST.CDS.2682 or ERR1022290.contigs.RAST.CDS.2012 or ERR1022290.contigs.RAST.CDS.853 or ERR1022290.contigs.RAST.CDS.2562) or (ERR1022290.contigs.RAST.CDS.852 or ERR1022290.contigs.RAST.CDS.2561 or ERR1022290.contigs.RAST.CDS.2683 or ERR1022290.contigs.RAST.CDS.2108 or ERR1022290.contigs.RAST.CDS.2011) or (ERR1022290.contigs.RAST.CDS.2009 or ERR1022290.contigs.RAST.CDS.2564 or ERR1022290.contigs.RAST.CDS.2111 or ERR1022290.contigs.RAST.CDS.2680 or ERR1022290.contigs.RAST.CDS.855)
   MetaNetX MNXR66739

57. Glycyl-L-glutamate transport via ABC system
   ATP [cytosol] + Glycyl-L-glutamate [extracellular space] + H2O [cytosol] => ADP [cytosol] + Glycyl-L-glutamate [cytosol] + H+ [cytosol] + phosphate [cytosol]
   Genes: (ERR1022290.contigs.RAST.CDS.2010 or ERR1022290.contigs.RAST.CDS.2560 or ERR1022290.contigs.RAST.CDS.2684 or ERR1022290.contigs.RAST.CDS.851 or ERR1022290.contigs.RAST.CDS.2107) or (ERR1022290.contigs.RAST.CDS.2682 or ERR1022290.contigs.RAST.CDS.2012 or ERR1022290.contigs.RAST.CDS.853 or ERR1022290.contigs.RAST.CDS.2562) or (ERR1022290.contigs.RAST.CDS.2683 or ERR1022290.contigs.RAST.CDS.852 or ERR1022290.contigs.RAST.CDS.2561 or ERR1022290.contigs.RAST.CDS.2011 or ERR1022290.contigs.RAST.CDS.2108) or (ERR1022290.contigs.RAST.CDS.855 or ERR1022290.contigs.RAST.CDS.2680 or ERR1022290.contigs.RAST.CDS.2564 or ERR1022290.contigs.RAST.CDS.2111 or ERR1022290.contigs.RAST.CDS.2009)
   MetaNetX MNXR66729